L-lysine biosynthesis via DAP pathway in Fusarium kuroshium

Class: Amino-acid biosynthesis. Proteins placed by automatic annotation (unreviewed entries).

Sub-pathway: (S)-tetrahydrodipicolinate from L-aspartate
Step 2 of 4: aspartate-semialdehyde dehydrogenase (EC 1.2.1.11). Genes: CDV36_005877 (A0A3M2SA44)
  L-aspartate 4-semialdehyde + phosphate + NADP(+) = 4-phospho-L-aspartate + NADPH + H(+) [RHEA:24284]

Sub-pathway: LL-2,6-diaminopimelate from (S)-tetrahydrodipicolinate (succinylase route)
Step 3 of 3: succinyl-diaminopimelate desuccinylase (EC 3.5.1.18). Genes: CDV36_004117 (A0A3M2SG07)
  N-succinyl-(2S,6S)-2,6-diaminopimelate + H2O = (2S,6S)-2,6-diaminopimelate + succinate [RHEA:22608]
